Novobiocin biosynthesis - Mesorhizobium jarvisii
KEGG pathway mjr00401
Organism: Mesorhizobium jarvisii (Prokaryotes > Bacteria > Alphaproteobacteria > Mesorhizobium)
The steps and any description are KEGG's general ones. This genome's genes are matched to them by orthology.
Class: Metabolism > Biosynthesis of other secondary metabolites

## Reactions
* L-Tyrosine <=> 3-(4-Hydroxyphenyl)pyruvate. L-Tyrosine + 2-Oxoglutarate <=> 3-(4-Hydroxyphenyl)pyruvate + L-Glutamate (R00734, EC 2.6.1.1, 2.6.1.9). Catalysed by aspartate aminotransferase: EB229_11880, EB229_33295; aspartate aminotransferase: EB229_23225; histidinol-phosphate aminotransferase: EB229_08045, EB229_27745, EB229_30665, EB229_30745, hisC (EB229_33800).
* Prephenate => 3-(4-Hydroxyphenyl)pyruvate. Prephenate + NAD+ <=> 3-(4-Hydroxyphenyl)pyruvate + CO2 + NADH + H+ (R01728, EC 1.3.1.12). Catalysed by cyclohexadieny/prephenate dehydrogenase: EB229_08050.
